A KEGG organism pathway
Organism: Thermodesulfovibrio yellowstonii (Prokaryotes > Bacteria > Nitrospirota > Thermodesulfovibrio)
Derived from the reference map by orthology, which does not show that the pathway is active here.

## Reactions
* Benzoyl phosphate => Benzoate. Benzoyl phosphate + H2O <=> Benzoate + Orthophosphate (R01421, EC 3.6.1.7). Catalysed by acylphosphatase: THEYE_A0841.
* Phenol => 4-Hydroxybenzoate. 4-Hydroxybenzoate <=> Phenol + CO2 (R01238, EC 4.1.1.61). Catalysed by flavin prenyltransferase: THEYE_A0981.

This pathway is Aminobenzoate degradation - Thermodesulfovibrio yellowstonii.
KEGG pathway tye00627
Class: Metabolism > Xenobiotics biodegradation and metabolism
